DYRK1A involvement regarding cell proliferation in brain development
Sus scrofa pathway, WikiPathways WP5180
This pathway was inferred from Homo sapiens pathway WP5180.gpml (WP5180_r141139) with a 94.0% conversion rate.
Classified as: microcephaly; Down syndrome; Lewy body dementia; intellectual disability; cell cycle pathway; Alzheimer's disease; Parkinson's disease; signaling pathway pertinent to the brain and nervous system

DYRK1A (Dual-specificity tyrosine phosphorylation-regulated kinase 1A)(OMIM 600855) is a kinase whose gene is located at 21q22.13 and is highly conserved.It is composed of a nuclear targeting sequence, a protein kinase domain, a leucine zipper motif and a 13-consecutive-histidine repeat. The gene is located in the so-called "Down syndrome critical region" (DSCR), a region on chromosome 21 thought responsible for most phenotypic manifestations of Down syndrome. DYRK1A is involved in signaling pathways regulating cell proliferation in brain development. Amongst others, haploinsufficiency of DYRK1A, DYRK1A overexpression and interactions with alpha-synuclein are thought to be the main factors for the clinical phenotype.

Steps of the pathway:
- APP is converted to APP (catalysed by DYRK1A; PMID 25795597)
- APP cleaves Aβ42 and Aβ40 peptides form interlaced amyloid fibrils (with BACE1, Gamma-secretase:NCSTN:PSEN1:PSENEN:APH1A complex; PMID 25795597, 23406382)
- MuvB TF complex; DREAM complex (2xLIN52:RBL1:RBL2:E2F4:TFDP2:E2F5:Transcription factor Dp family member 3:TFDP1:RBBP4:LIN9:LIN37:LIN54 complex) stimulates Quiescence Senescence Chemoresistance
- [Salvador-Warts-Hippo Signalling Pathway] leads to LATS2
- CRY2 is converted to CRY2 (catalysed by DYRK1A, GSK3B; PMID 25795597)
- CRY2 leads to degradation (dashed line)
- CASP9 is converted to CASP9 (catalysed by DYRK1A; PMID 25795597)
- CASP9 leads to Co-localization of CASP9 to the nucleus; inhibiting apopotic pathway (dashed line)
- FOXO1 is converted to FOXO1 (catalysed by DYRK1A; PMID 11311120)
- GLI1 -> GLI1 (transcription/translation) (stimulated by DYRK1A; PMID 12138125)
- TFAP4:GMNN complex inhibits DYRK1A (Repress DYRK1A gene expression; PMID 25795597)
- DYRK1A stimulates Androgen receptor-dependent transcription (requires RAD54L2; PMID 15199138)
- DYRK1A catalyses SPRY2
- DYRK1A stimulates Glucocorticoid receptor-dependent transcription (requires RAD54L2; PMID 15199138)
- DYRK1A inhibits mTORC1:MTOR:MLST8:AKT1S1:RPTOR:DEPTOR complex (PMID 33081032)
- DYRK1A binds DCAF7 (PMID 14593110, 21777625)
- DYRK1A inhibits [Hedgehog signaling pathway] (PMID 33081032)
- DYRK1A stimulates [Hedgehog signaling pathway] (PMID 33081032)
- DYRK1A is converted to DYRK1A (catalysed by LATS2; Phosphorylate, activate; PMID 21536729)
- DYRK1A stimulates TSC1 (PMID 33081032)
- DYRK1A inhibits CCND1 (PMID 25795597)
- DYRK1A stimulates SMARCB1:REST complex
- DYRK1A stimulates TSC2 (PMID 33081032)
- DYRK1A catalyses SIRT1 (phosphorylation; activation; PMID 20167603)
- DYRK1A inhibits Notch Intracellular Domain (NICD) ("DYRK1A can translocate to the nucleus and interact with NICD." "It phosphorylates NICD and prevents it from acting as transcription factor for HES1")
- DYRK1A binds CREB1 (stimulated by FGF2; PMID 11518709)
- TSC1 is converted to TSC1 (stimulated by DYRK1A; PMID 33081032)
- CCND1 stimulates CDK6 (activate; PMID 23720711)
- CCND1 stimulates CDK4 (activate; PMID 23720711)
- SMARCB1:REST complex leads to Impairment of dendritic length and complexity (PMID 19218269)
- TSC2 is converted to TSC2 (stimulated by DYRK1A; PMID 33081032)
- SIRT1 stimulates TP53 (Deacetylation; PMID 20167603)
- TP53 leads to Cell survival (dashed line)
- Notch Intracellular Domain (NICD) stimulates HES5
- Notch Intracellular Domain (NICD) stimulates HES1
- CREB1 leads to Gene transcription in hippocampal cells (dashed line; PMID 15694837)
- H3-3A is converted to H3-3A (catalysed by DYRK1A; PMID 25795597)
- MAPT is converted to MAPT (catalysed by DYRK1A, GSK3B; PMID 25795597)
- MAPT leads to Loss of axonal transport and promotion of tau self-aggregation and fibrillisation (dashed line)
- LIN52 is converted to LIN52 (catalysed by DYRK1A; PMID 27308401, 21536729)
- GSK3B is converted to GSK3B (catalysed by DYRK1A; PMID 25795597)
- EIF2B5 is converted to EIF2B5 (catalysed by DYRK1A; PMID 15694837)
- SMARCB1 is converted to SMARCB1 (catalysed by DYRK1A; PMID 16671894)
- E2F -> E2F (transcription/translation) (inhibited by MuvB TF complex; DREAM complex (2xLIN52:RBL1:RBL2:E2F4:TFDP2:E2F5:Transcription factor Dp family member 3:TFDP1:RBBP4:LIN9:LIN37:LIN54 complex); PMID 23720711)
- REST -> REST (transcription/translation) (stimulated by DYRK1A; PMID 19218269)
- NFATC1 is converted to NFATC1 (catalysed by DYRK1A, GSK3B, CSNK1A1; PMID 25795597, 24904820)
- NFATC1 leads to NFAT translocation back to the cytosol, inhibiting NFAT-dependent transcription (dashed line)
- CDKN1B is converted to CDKN1B (catalysed by DYRK1A; PMID 25795597)
- CDKN1B stimulates Cell cycle exit
- CDKN1B stimulates NEUROG2 (In cortical cells it stabalizes Ngn2; PMID 25795597)
- Cell cycle exit stimulates Quiescence Senescence Chemoresistance
- DLL1 -> DLL1 (transcription/translation) (inhibited by HES5, HES1; stimulated by NEUROG2; PMID 19783418, 25795597)
- DLL1 leads to (Neuronal) cell differentiation (dashed line)
- DNER leads to DLL1 (dashed line)
- DLL1 binds NOTCH1
- NOTCH1 cleaves Notch Intracellular Domain (NICD)
- DNM1 binds AMPH (PMID 15287745)
- DNM1 is converted to DNM1 (catalysed by DYRK1A; PMID 15287745)
- AMPH is converted to AMPH (catalysed by DYRK1A; PMID 16733250)
- AMPH leads to Change in recruitment of endophilin at endocytic sites (dashed line; PMID 16733250)
- HIP1 is converted to HIP1 (catalysed by DYRK1A (itself stimulated by FGF2; inhibited by Etoposide); PMID 15906374)
- HIP1 binds CASP3 (stimulated by Etoposide; PMID 15906374)
- HIP1 stimulates Neurite outgrowth (PMID 15906374)
- HIP1 inhibits Neuronal cell death (PMID 15906374)
- CASP3 leads to Cell death (dashed line)
- CREB1 is converted to CREB1 (catalysed by DYRK1A; PMID 15694837)

Gene products (61): NCSTN, PSEN1, PSENEN, EIF2B5, APH1A, CREB1, CDK6, AMPH, CASP3, FOXO1, SMARCB1, CDK4, FGF2, LATS2, BACE1, HIP1, REST, DNM1, LIN52, DYRK1A, RAD54L2, GSK3B, CSNK1A1, MTOR, MLST8, GLI1, TSC1, AKT1S1, RPTOR, TSC2, DCAF7, DEPTOR, CDKN1B, DLL1, HES5, HES1, NEUROG2, CASP9, CRY2, SPRY2, DNER, CCND1, SIRT1, APP, TFAP4, H3-3A, TP53, NOTCH1, NFATC1, GMNN, MAPT, RBL1, RBL2, E2F4, TFDP2, E2F5, TFDP1, RBBP4, LIN9, LIN37, LIN54

Small molecules: Etoposide (HMDB14911)

Linked pathways: Salvador-Warts-Hippo Signalling Pathway; Hedgehog signaling pathway
Diagram labels: Cell Cycle
Notes on components:
- APH1A: identifier is for the c. elegans homolog of this gene
- SMARCB1: Human ortholog of drosophila melanogaster SNR1 gene, which is described in the literature
- GSK3B: idk if this is right
- CSNK1A1: lacks reference; which casein kinase is it specifically?
- [Hedgehog signaling pathway]: dyrk1a both positively and negatively regulates hh
- [Hedgehog signaling pathway]: add reference
- DCAF7: DCAF7 = AN11 = HAN11 = WDR68
- DCAF7: binding of DYRK1A to DCAF7 leads to DCAF7 migrating into cell nucleus, where it might induce aberrant gene expresion = could be part of mechanism that induces Down syndrome phenotypes
- CDKN1B: =p27Kip1 Promotes exit of cell cylce; prevents progression through G1 checkpoint; Earlier differentiation
- APP: Located on chromosome 21
- NFATC1: idk if this is right
- H3-3A: maybe needs to be phosphorylated?
References:
- Kim JE et al. (2013) The role of the hippo pathway in melanocytes and melanoma. Front Oncol. PMID 23720711
- Skurat AV et al. (2004) Phosphorylation of Ser640 in muscle glycogen synthase by DYRK family protein kinases. J Biol Chem. PMID 14593110
- Huang Y et al. (2004) Mnb/Dyrk1A phosphorylation regulates the interaction of dynamin 1 with SH3 domain-containing proteins. Biochemistry. PMID 15287745
- Kang JE et al. (2005) Regulation of the proapoptotic activity of huntingtin interacting protein 1 by Dyrk1 and caspase-3 in hippocampal neuroprogenitor cells. J Neurosci Res. PMID 15906374
- Miyata Y et al. (2011) DYRK1A binds to an evolutionarily conserved WD40-repeat protein WDR68 and induces its nuclear translocation. Biochim Biophys Acta. PMID 21777625
- Larsen LJ et al. . PMID 33081032
- Knippschild U et al. (2014) The CK1 Family: Contribution to Cellular Stress Response and Its Role in Carcinogenesis. Front Oncol. PMID 24904820
- Abbassi R et al. (2015) DYRK1A in neurodegeneration and cancer: Molecular basis and clinical implications. Pharmacol Ther. PMID 25795597
- Fernández-Martínez P et al. (2015) DYRK1A: the double-edged kinase as a protagonist in cell growth and tumorigenesis. Mol Cell Oncol. PMID 27308401
- . PMID 15199138
- Bescond M et al. (2005) Dual-specificity tyrosine-phosphorylated and regulated kinase 1A (DYRK1A) interacts with the phytanoyl-CoA alpha-hydroxylase associated protein 1 (PAHX-AP1), a brain specific protein. Int J Biochem Cell Biol. PMID 15694837
- Kinstrie R et al. (2006) dDYRK2 and Minibrain interact with the chromatin remodelling factors SNR1 and TRX. Biochem J. PMID 16671894
- Gu L et al. (2013) Alzheimer's Aβ42 and Aβ40 peptides form interlaced amyloid fibrils. J Neurochem. PMID 23406382
- Murakami N et al. (2006) Phosphorylation of amphiphysin I by minibrain kinase/dual-specificity tyrosine phosphorylation-regulated kinase, a kinase implicated in Down syndrome. J Biol Chem. PMID 16733250
- Lepagnol-Bestel AM et al. (2009) DYRK1A interacts with the REST/NRSF-SWI/SNF chromatin remodelling complex to deregulate gene clusters involved in the neuronal phenotypic traits of Down syndrome. Hum Mol Genet. PMID 19218269
- Yang EJ et al. (2001) Protein kinase Dyrk1 activates cAMP response element-binding protein during neuronal differentiation in hippocampal progenitor cells. J Biol Chem. PMID 11518709
- Wikipedia contributors (2022, January 10) DREAM complex Wikipedia, The Free Encyclopedia. Retrieved 12:18, February 17, 2022, from https://en.wikipedia.org/w/index.php?title=DREAM_complex&oldid=1064901567.
- Guo X et al. (2010) DYRK1A and DYRK3 promote cell survival through phosphorylation and activation of SIRT1. J Biol Chem. PMID 20167603
- Kageyama R et al. (2009) Dynamic regulation of Notch signaling in neural progenitor cells. Curr Opin Cell Biol. PMID 19783418
- Dick FA et al. (2011) Sweet DREAMs for Hippo. Genes Dev. PMID 21536729
- Woods YL et al. (2001) The kinase DYRK1A phosphorylates the transcription factor FKHR at Ser329 in vitro, a novel in vivo phosphorylation site. Biochem J. PMID 11311120
- Mao J et al. (2002) Regulation of Gli1 transcriptional activity in the nucleus by Dyrk1. J Biol Chem. PMID 12138125